Organism: Kozakia baliensis. Proteins placed by automatic annotation (unreviewed entries).

Sub-pathway: UMP from uracil
Step 1 of 1: uracil phosphoribosyltransferase (EC 2.4.2.9). Genes: upp (A0U89_09580, A0A1D8UUP2)
  UMP + diphosphate = 5-phospho-alpha-D-ribose 1-diphosphate + uracil [RHEA:13017]

Pathway: UMP biosynthesis via salvage pathway (pyrimidine metabolism) in Kozakia baliensis.
